MapMan bin: Solute transport > primary active transport > V-type ATPase complex > peripheral V1 subcomplex > subunit C
Species: Vanilla planifolia
Database: MapMan bin assignment (PLAZA 5.0)
Identifier: 24.1.1.2.3
Parent bin: Solute transport > primary active transport > V-type ATPase complex > peripheral V1 subcomplex

Genes assigned to this bin (1):
- HPP92_022913
